A KEGG organism pathway
Organism: Eublepharis macularius (Leopard gecko) (Eukaryotes > Animals > Reptiles > Squamata)
Projected from a reference pathway through KEGG orthologs, so not all of it need apply to this organism.

[Reactions]
- Phosphatidylcholine => Linoleate. Phosphatidylcholine + H2O <=> 1-Acyl-sn-glycero-3-phosphocholine + Linoleate (R07064, EC 3.1.1.4). Catalysed by secretory phospholipase A2: 129325459, PLA2G12B (129331884), PLA2G12A (129336421), PLA2G10 (129338273), PLA2G1B (129341174), PLA2G3 (129341610), 129341674, 129344553, 129344554, 129344608, 129344609, 129344884, 129345092; phospholipase B1, membrane-associated: PLB1 (129338746); cytosolic phospholipase A2: 129323395, 129323398, 129323399, 129323401, 129323402, 129323403, PLA2G4D (129323405), 129323406, 129324122, 129324171, 129324358, 129324723, PLA2G4A (129331437); HRAS-like suppressor 3: 129325449, 129325457, 129333186, 129333335, 129335434, 129335845, 129338946.
- Linoleate => 9(10)-EpOME. Linoleate + Oxygen + NADPH + H+ <=> 9(10)-EpOME + NADP+ + H2O (R07055, EC 1.14.14.1). Catalysed by cytochrome P450 family 2 subfamily C: 129324116; cytochrome P450 family 2 subfamily J: 129329793; cytochrome P450 family 3 subfamily A: 129338280, 129338423, 129338495, 129338607, 129338698, 129340197.
- Linoleate => 12(13)-EpOME. Linoleate + Oxygen + NADPH + H+ <=> 12(13)-EpOME + NADP+ + H2O (R07056, EC 1.14.14.1). Catalysed by cytochrome P450 family 2 subfamily C: 129324116; cytochrome P450 family 2 subfamily J: 129329793; cytochrome P450 family 3 subfamily A: 129338280, 129338423, 129338495, 129338607, 129338698, 129340197.

The pathway described above: Linoleic acid metabolism - Eublepharis macularius (Leopard gecko)
KEGG pathway emc00591
Class: Metabolism > Lipid metabolism
